Organism: Candidatus Saccharibacteria bacterium oral taxon 488 AC001, genome GCA_005697215.1 (Other_Bacteria); 10 of 21 orthologous groups of one pathway present.

- TufA, Translation elongation factor EF-Tu, a GTPase (COG0050): FBF24_03370 (QCT40911.1, 394 aa)
- Pth, Peptidyl-tRNA hydrolase (COG0193; EC 3.1.1.29): FBF24_01470 (QCT40561.1, 201 aa)
  an N-acyl-L-alpha-aminoacyl-tRNA + H2O = an N-acyl-L-amino acid + a tRNA + H(+)
- PrfA, Protein chain release factor RF1 (COG0216): FBF24_00985 (QCT40467.1, 355 aa)
- Efp, Translation elongation factor P (EF-P)/translation initiation factor 5A (eIF-5A) (COG0231): FBF24_00470 (QCT40380.1, 186 aa)
- Tsf, Translation elongation factor EF-Ts (COG0264): FBF24_01010 (QCT40472.1, 198 aa)
- InfC, Translation initiation factor IF-3 (COG0290): FBF24_00665 (QCT40414.1, 164 aa)
- InfA, Translation initiation factor IF-1 (COG0361): FBF24_02155 (QCT40687.1, 88 aa)
- FusA, Translation elongation factor EF-G, a GTPase (COG0480): FBF24_02285 (QCT40711.1, 695 aa)
- InfB, Translation initiation factor IF-2, a GTPase (COG0532): FBF24_00795 (QCT40430.1, 588 aa)
- PrfB, Protein chain release factor PrfB (COG1186): FBF24_01160 (QCT40501.1, 359 aa)
Not found in this genome: SUI1 (COG0023), SUI2 (COG1093), GCD2 (COG1184), eRF1 (COG1503), GCD7 (COG1601), TIF6 (COG1976), EFB1 (COG2092), SelB (COG3276), PrfC (COG4108), TEF1 (COG5256), GCD11 (COG5257)

Pathway or system: Translation factors.
